Protein homeostasis > protein storage > vegetative storage protein activities > acid phosphatase storage protein
Arabidopsis thaliana, MapMan bin assignment (MapMan store resource 532)

Identifier: 19.5.2.1
Parent bin: Protein homeostasis > protein storage > vegetative storage protein activities

Genes assigned to this bin (9):
- AT1G04040 (HAD superfamily, subfamily IIIB acid phosphatase)
- AT2G38600 (HAD superfamily, subfamily IIIB acid phosphatase)
- AT4G25150 (HAD superfamily, subfamily IIIB acid phosphatase)
- AT4G29260 (HAD superfamily, subfamily IIIB acid phosphatase)
- AT4G29270 (HAD superfamily, subfamily IIIB acid phosphatase)
- AT5G44020 (HAD superfamily, subfamily IIIB acid phosphatase)
- AT5G51260 (HAD superfamily, subfamily IIIB acid phosphatase)
- VSP1 (vegetative storage protein 1)
- VSP2 (vegetative storage protein 2)
